# Protein homeostasis > protein quality control > mitochondrial Hsp70 chaperone system

Organism: Olea europaea
Source: MapMan bin assignment (PLAZA 5.0)

Protein homeostasis > protein quality control > mitochondrial Hsp70 chaperone system > chaperone (mtHsc70) (4):
Oeu014205.1 Oeu033796.1 Oeu010202.1 Oeu010514.1

Protein homeostasis > protein quality control > mitochondrial Hsp70 chaperone system > co-chaperone (Hsp40) (1):
- Oeu000250.1

Protein homeostasis > protein quality control > mitochondrial Hsp70 chaperone system > nucleotide exchange factor (MGE) (3):
- Oeu005517.1
- Oeu005988.1
- Oeu026381.1

Identifier: 19.1.3
Parent bin: Protein homeostasis > protein quality control
Child terms with annotated genes: Protein homeostasis > protein quality control > mitochondrial Hsp70 chaperone system > chaperone (mtHsc70) (4); Protein homeostasis > protein quality control > mitochondrial Hsp70 chaperone system > co-chaperone (Hsp40) (1); Protein homeostasis > protein quality control > mitochondrial Hsp70 chaperone system > nucleotide exchange factor (MGE) (3)
